Pathway: ABC transporters - Chiloscyllium plagiosum (whitespotted bambooshark)
KEGG pathway cpla02010
Organism: Chiloscyllium plagiosum (whitespotted bambooshark) (Eukaryotes > Animals > other Vertebrates > Cartilaginous fishes)
The steps and any description are KEGG's general ones. This genome's genes are matched to them by orthology.
Class: Environmental Information Processing > Membrane transport

Genes
cftr (122559692): cystic fibrosis transmembrane conductance regulator isoform X1 [K05031; EC 5.6.1.6]
abcc8 (122557842): ATP-binding cassette subfamily C (CFTR/MRP) member 8 [K05032]
122562589: phospholipid-transporting ATPase ABCA1-like isoform X1 [K05641]
abca2 (122564751): ATP-binding cassette, subfamily A (ABC1), member 2 [K05642]
abca3b (122560661): ATP-binding cassette, subfamily A (ABC1), member 3 [K05643]
abca4b (122554192): ATP-binding cassette, subfamily A (ABC1), member 4 [K05644]
abca5 (122562141): ATP-binding cassette, subfamily A (ABC1), member 5 [K05648]
122541208: antigen peptide transporter 2-like [K05654; EC 7.4.2.14]
122541209: LOW QUALITY PROTEIN: ABC-type oligopeptide transporter ABCB9-like [K05654; EC 7.4.2.14]
abcb8 (122548790): ATP-binding cassette, subfamily B (MDR/TAP), member 8 [K05655]
abcb10 (122557032): ATP-binding cassette, subfamily B (MDR/TAP), member 10 [K05657]
122549778: ATP-dependent translocase ABCB1-like isoform X1 [K05658; EC 7.6.2.2]
abcb4 (122549990): ATP-binding cassette, sub-family B (MDR/TAP), member 4 [K05658; EC 7.6.2.2]
abcb5 (122549777): ATP-binding cassette, subfamily B (MDR/TAP), member 5 [K05660]
122551842: ATP-binding cassette, subfamily B (MDR/TAP), member 6 [K05661]
abcb7 (122557363): ATP-binding cassette, subfamily B (MDR/TAP), member 7 [K05662]
abcb11a (122551656): ATP-binding cassette, subfamily B (MDR/TAP), member 11 [K05664]
abcc1 (122560903): LOW QUALITY PROTEIN: multidrug resistance-associated protein 1 [K05665; EC 7.6.2.3]
abcc2 (122561292): ATP-binding cassette, subfamily C (CFTR/MRP), member 2 [K05666]
abcc3 (122562318): ATP-binding cassette, subfamily C (CFTR/MRP), member 3 [K05667]
abcc5 (122556015): multidrug resistance-associated protein 5-like isoform X1 [K05668]
abcc12 (122558397): ATP-binding cassette, subfamily C (CFTR/MRP), member 12 [K05672]
abcc4 (122551045): ATP-binding cassette, subfamily C (CFTR/MRP), member 4 [K05673]
abcc10 (122540198): ATP-binding cassette, subfamily C (CFTR/MRP), member 10 [K05674]
122561656: ATP-binding cassette sub-family D member 2-like [K05676; EC 7.6.2.4]
abcd3a (122554195): ATP-binding cassette sub-family D member 3a [K05677; EC 7.6.2.4]
abcd4 (122553389): ATP-binding cassette sub-family D member 4 isoform X1 [K05678; EC 7.6.2.8]
122555409: ATP-binding cassette, subfamily G (WHITE), member 1 [K05679]
abcg4a (122540616): ATP-binding cassette, subfamily G (WHITE), member 4 [K05680]
abcg5 (122552727): ATP-binding cassette, subfamily G (WHITE), member 5 (sterolin 1) [K05683]
abcg8 (122552726): ATP-binding cassette, subfamily G (WHITE), member 8 (sterolin 2) [K05684]
